Pentose phosphate pathway in Paenibacillus naphthalenovorans

Class: Carbohydrate degradation. Proteins placed by automatic annotation (unreviewed entries).

Sub-pathway: D-ribose 5-phosphate from D-ribulose 5-phosphate (non-oxidative stage)
Step 1 of 1: ribose-5-phosphate isomerase (EC 5.3.1.6). Genes: rpiA (IJ22_06800, A0A0U2U3E0)
  aldehydo-D-ribose 5-phosphate = D-ribulose 5-phosphate [RHEA:14657]

Sub-pathway: D-glyceraldehyde 3-phosphate and beta-D-fructose 6-phosphate from D-ribose 5-phosphate and D-xylulose 5-phosphate (non-oxidative stage)
Step 2 of 3: transaldolase (EC 2.2.1.2). Genes: tal (IJ22_06260, A0A0U2VBN9)
  D-sedoheptulose 7-phosphate + D-glyceraldehyde 3-phosphate = D-erythrose 4-phosphate + beta-D-fructose 6-phosphate [RHEA:17053]

Sub-pathway: D-ribulose 5-phosphate from D-glucose 6-phosphate (oxidative stage)
Step 1 of 3: glucose-6-phosphate dehydrogenase (NADP(+)) (EC 1.1.1.49); glucose-6-phosphate dehydrogenase [NAD(P)(+)] (EC 1.1.1.363). Genes: zwf (IJ22_02550, A0A0U2VWI8), zwf (IJ22_34250, A0A0U2WEM3)
  D-glucose 6-phosphate + NADP(+) = 6-phospho-D-glucono-1,5-lactone + NADPH + H(+) [RHEA:15841]
Step 3 of 3: phosphogluconate dehydrogenase (NADP(+)-dependent, decarboxylating) (EC 1.1.1.44). Genes: IJ22_11260 (A0A0U2W4U9)
  6-phospho-D-gluconate + NADP(+) = D-ribulose 5-phosphate + CO2 + NADPH [RHEA:10116]
